Butanoate metabolism in Achromobacter xylosoxidans NCTC10807
Subsystem of AGORA2 Achromobacter xylosoxidans NCTC10807, a genome-scale metabolic model of Achromobacter xylosoxidans NCTC10807, version 2.01. It holds 10 reactions and 30 genes.

1. acyl-CoA dehydrogenase (hexanoyl-CoA), EC 1.3.8.1
   H+ + trans-Hex-2-enoyl-CoA + NADH <=> Hexanoyl-CoA (n-C6:0CoA) + NAD+  (cytosol)
   Genes: Achromobacter_xylosoxidans_NCTC10807__.RAST.CDS.3079 or Achromobacter_xylosoxidans_NCTC10807__.RAST.CDS.1597
   MetaNetX MNXR413

2. (R)-3-Hydroxybutanoate:NAD+ oxidoreductase, EC 1.1.1.30
   (R)-3-hydroxybutyrate + NAD+ <=> Acetoacetate + H+ + NADH  (cytosol)
   Genes: Achromobacter_xylosoxidans_NCTC10807__.RAST.CDS.5653 or Achromobacter_xylosoxidans_NCTC10807__.RAST.CDS.594 or Achromobacter_xylosoxidans_NCTC10807__.RAST.CDS.6056 or Achromobacter_xylosoxidans_NCTC10807__.RAST.CDS.5783 or Achromobacter_xylosoxidans_NCTC10807__.RAST.CDS.1284
   MetaNetX MNXR943

3. Hydroxymethylglutaryl-CoA lyase, EC 4.1.3.4
   Hydroxymethylglutaryl-CoA => Acetoacetate + Acetyl-CoA  (cytosol)
   Genes: Achromobacter_xylosoxidans_NCTC10807__.RAST.CDS.5604 or Achromobacter_xylosoxidans_NCTC10807__.RAST.CDS.5964 or Achromobacter_xylosoxidans_NCTC10807__.RAST.CDS.4940
   MetaNetX MNXR2984

4. Acetyl-CoA:butyrate-CoA transferase, EC 2.8.3.8
   Acetyl-CoA + Butyrate => Acetate + Butanoyl-CoA  (cytosol)

5. acyl-CoA dehydrogenase (butanoyl-CoA), EC 1.3.8.1
   crotonoyl-CoA(4-) + H+ + NADH <=> Butanoyl-CoA + NAD+  (cytosol)
   Genes: (Achromobacter_xylosoxidans_NCTC10807__.RAST.CDS.3079 or Achromobacter_xylosoxidans_NCTC10807__.RAST.CDS.1597) or (Achromobacter_xylosoxidans_NCTC10807__.RAST.CDS.879 or Achromobacter_xylosoxidans_NCTC10807__.RAST.CDS.4886 or Achromobacter_xylosoxidans_NCTC10807__.RAST.CDS.4736 or Achromobacter_xylosoxidans_NCTC10807__.RAST.CDS.2483 or Achromobacter_xylosoxidans_NCTC10807__.RAST.CDS.106 or Achromobacter_xylosoxidans_NCTC10807__.RAST.CDS.5345 or Achromobacter_xylosoxidans_NCTC10807__.RAST.CDS.440 or Achromobacter_xylosoxidans_NCTC10807__.RAST.CDS.120 or Achromobacter_xylosoxidans_NCTC10807__.RAST.CDS.4441 or Achromobacter_xylosoxidans_NCTC10807__.RAST.CDS.2605)
   MetaNetX MNXR410

6. acyl-CoA dehydrogenase (butanoyl-CoA)
   Butanoyl-CoA + FAD => crotonoyl-CoA(4-) + FADH2  (cytosol)

7. Phosphate butyryltransferase (EC 2.3.1.19)
   Butanoyl-CoA + phosphate <=> Butanoyl phosphate + CoA  (cytosol)
   Genes: Achromobacter_xylosoxidans_NCTC10807__.RAST.CDS.5025
   MetaNetX MNXR5821

8. malate decarboxylating oxidoreductase (decarboxylating), EC 1.1.1.83
   D-Malate + NAD+ => CO2 + NADH + Pyruvate  (cytosol)
   Genes: (Achromobacter_xylosoxidans_NCTC10807__.RAST.CDS.4698 or Achromobacter_xylosoxidans_NCTC10807__.RAST.CDS.1930) and (Achromobacter_xylosoxidans_NCTC10807__.RAST.CDS.1930 or Achromobacter_xylosoxidans_NCTC10807__.RAST.CDS.4698)
   MetaNetX MNXR3382

9. acetoacetyl-CoA reductase reversible
   Acetoacetyl-CoA + H+ + NADPH => (S)-3-hydroxybutanoyl-CoA(4-) + NADP+  (cytosol)
   Genes: Achromobacter_xylosoxidans_NCTC10807__.RAST.CDS.5726 or Achromobacter_xylosoxidans_NCTC10807__.RAST.CDS.4128 or Achromobacter_xylosoxidans_NCTC10807__.RAST.CDS.4356

10. (S)-3-Hydroxybutanoyl-coa[c] 3-epimerase, EC 5.1.2.3
   (S)-3-hydroxybutanoyl-CoA(4-) <=> (R)-3-hydroxybutanoyl-CoA(4-)  (cytosol)
   Genes: Achromobacter_xylosoxidans_NCTC10807__.RAST.CDS.4443 or Achromobacter_xylosoxidans_NCTC10807__.RAST.CDS.4884 or Achromobacter_xylosoxidans_NCTC10807__.RAST.CDS.4885 or Achromobacter_xylosoxidans_NCTC10807__.RAST.CDS.3333
   MetaNetX MNXR6494

Genes: Achromobacter_xylosoxidans_NCTC10807__.RAST.CDS.4443, Achromobacter_xylosoxidans_NCTC10807__.RAST.CDS.4884, Achromobacter_xylosoxidans_NCTC10807__.RAST.CDS.4885, Achromobacter_xylosoxidans_NCTC10807__.RAST.CDS.3333, Achromobacter_xylosoxidans_NCTC10807__.RAST.CDS.3079, Achromobacter_xylosoxidans_NCTC10807__.RAST.CDS.1597, Achromobacter_xylosoxidans_NCTC10807__.RAST.CDS.879, Achromobacter_xylosoxidans_NCTC10807__.RAST.CDS.4886, Achromobacter_xylosoxidans_NCTC10807__.RAST.CDS.4736, Achromobacter_xylosoxidans_NCTC10807__.RAST.CDS.2483, Achromobacter_xylosoxidans_NCTC10807__.RAST.CDS.106, Achromobacter_xylosoxidans_NCTC10807__.RAST.CDS.5345, Achromobacter_xylosoxidans_NCTC10807__.RAST.CDS.440, Achromobacter_xylosoxidans_NCTC10807__.RAST.CDS.120, Achromobacter_xylosoxidans_NCTC10807__.RAST.CDS.4441, Achromobacter_xylosoxidans_NCTC10807__.RAST.CDS.2605, Achromobacter_xylosoxidans_NCTC10807__.RAST.CDS.5653, Achromobacter_xylosoxidans_NCTC10807__.RAST.CDS.594, Achromobacter_xylosoxidans_NCTC10807__.RAST.CDS.6056, Achromobacter_xylosoxidans_NCTC10807__.RAST.CDS.5783, Achromobacter_xylosoxidans_NCTC10807__.RAST.CDS.1284, Achromobacter_xylosoxidans_NCTC10807__.RAST.CDS.5604, Achromobacter_xylosoxidans_NCTC10807__.RAST.CDS.5964, Achromobacter_xylosoxidans_NCTC10807__.RAST.CDS.4940, Achromobacter_xylosoxidans_NCTC10807__.RAST.CDS.4698, Achromobacter_xylosoxidans_NCTC10807__.RAST.CDS.1930, Achromobacter_xylosoxidans_NCTC10807__.RAST.CDS.5025, Achromobacter_xylosoxidans_NCTC10807__.RAST.CDS.5726, Achromobacter_xylosoxidans_NCTC10807__.RAST.CDS.4128, Achromobacter_xylosoxidans_NCTC10807__.RAST.CDS.4356